Carbohydrate metabolism > starch metabolism > biosynthesis > ADP-glucose pyrophosphorylase complex > large subunit APL
Chenopodium quinoa, MapMan bin assignment (MapMan store resource 546)

Identifier: 3.2.2.3.1
Parent bin: Carbohydrate metabolism > starch metabolism > biosynthesis > ADP-glucose pyrophosphorylase complex

Genes assigned to this bin (5):
- aur62011298-ra
- aur62014498-ra
- aur62016760-ra
- aur62038040-ra
- aur62038088-ra
